Other types of O-glycan biosynthesis - Nematolebias whitei (Rio pearlfish)
KEGG pathway nwh00514
Organism: Nematolebias whitei (Rio pearlfish) (Eukaryotes > Animals > Fishes > other Teleostei)
Derived from the reference map by orthology, which does not show that the pathway is active here.
Class: Metabolism > Glycan biosynthesis and metabolism

Reactions
* UDP-alpha-D-galactose + Procollagen 5-hydroxy-L-lysine <=> UDP + 5-(D-Galactosyloxy)-L-lysine-procollagen (R03380, EC 2.4.1.50). Catalysed by collagen beta-1,O-galactosyltransferase: colgalt1a (119421712), 119423079, cercam (119424688), colgalt2b (119430704); lysyl hydroxylase/galactosyltransferase/glucosyltransferase: plod3 (119410195).
* UDP-glucose + 5-(D-Galactosyloxy)-L-lysine-procollagen <=> UDP + 1,2-D-Glucosyl-5-D-(galactosyloxy)-L-lysine-procollagen (R04491, EC 2.4.1.66). Catalysed by lysyl hydroxylase/galactosyltransferase/glucosyltransferase: plod3.
* UDP-N-acetyl-D-galactosamine + [Protein]-L-serine <=> UDP + Tn antigen (R05907, EC 2.4.1.41). Catalysed by polypeptide N-acetylgalactosaminyltransferase: galnt1 (119409422), 119411029, galnt9 (119414124), 119415560, 119415875, 119415985, 119416807, galnt6 (119416983), galnt14 (119418638), galnt13 (119419108), 119419110, galnt3 (119419596), 119420381, 119420382, galnt7 (119422992), galnt18b (119425252), galnt12 (119425678), galnt4 (119425838), 119426477, galnt16 (119427048), 119428299, galnt2 (119430065).
* UDP-D-galactose + Tn antigen <=> UDP + Thomsen-Friedenreich antigen (R05908, EC 2.4.1.122). Catalysed by glycoprotein-N-acetylgalactosamine 3-beta-galactosyltransferase: c1galt1lb (119412561), c1galt1la (119417276), c1galt1a (119426033); C1GALT1-specific chaperone 1: c1galt1c1 (119408869).
* Dolichyl phosphate D-mannose + [Protein]-L-serine <=> Dolichyl phosphate + G13027 (R07620, EC 2.4.1.109). Catalysed by dolichyl-phosphate-mannose-protein mannosyltransferase: pomt1 (119412968), pomt2 (119426940).
* UDP-D-xylose + G13051 <=> UDP + G03532 (R09290, EC 2.4.2.42). Catalysed by UDP-D-xylose:beta-D-glucoside alpha-1,3-D-xylosyltransferase: 119411748, 119415846, gxylt1b (119428475).
* GDP-L-fucose + [Protein]-L-serine <=> GDP + G13052 (R09295, EC 2.4.1.221). Catalysed by peptide-O-fucosyltransferase: pofut1 (119417343), pofut2 (119419562).
* UDP-N-acetyl-D-glucosamine + G13052 <=> UDP + G13053 (R09296, EC 2.4.1.222). Catalysed by fringe: lfng (119421400), mfng (119422929), 119422971, rfng (119423737).
* CMP-N-acetylneuraminate + G13054 <=> CMP + G05914 (R09297, EC 2.4.3.6). Catalysed by N-acetyllactosaminide alpha-2,3-sialyltransferase (sialyltransferase 6): st3gal3b (119414890).
* CMP-N-acetylneuraminate + G13054 <=> CMP + G10982 (R09298, EC 2.4.3.1). Catalysed by beta-galactoside alpha-2,6-sialyltransferase (sialyltransferase 1): st6gal1 (119420388), 119420399; beta-galactoside alpha-2,6-sialyltransferase (sialyltransferase 2): st6gal2a (119418902).
* UDP-D-galactose + G13053 <=> UDP + G13054 (R09299, EC 2.4.1.-). Catalysed by beta-1,4-galactosyltransferase 1: b4galt1l (119408817), 119426702; beta-1,4-galactosyltransferase 2: b4galt2 (119415178); beta-1,4-galactosyltransferase 3: si:dkey-199f5.8 (119409643), b4galt3 (119416909).
* UDP-N-acetyl-D-glucosamine + [Protein]-L-serine <=> UDP + G12573 (R09304, EC 2.4.1.255). Catalysed by protein O-GlcNAc transferase: ogt.1 (119408527); EGF domain-specific O-GlcNAc transferase: eogt (119411709).
* UDP-D-glucose + [Protein]-L-serine <=> UDP + G13051 (R09315, EC 2.4.1.376). Catalysed by EGF-domain serine glucosyl/xylosyltransferase: poglut1 (119428681).
* UDP-D-glucose + G13052 <=> UDP + G10981 (R09316, EC 2.4.1.-). Catalysed by UDP-glucose:O-linked fucose beta-1,3-glucosyltransferase: b3glcta (119410961), b3glctb (119420877).
* UDP-D-xylose + G03532 <=> UDP + G10913 (R12637, EC 2.4.2.62). Catalysed by xylosyl alpha-1,3-xylosyltransferase: xxylt1 (119430766).

Other genes on the map
* pofut4 (119409047): alpha-(1,3)-fucosyltransferase 11 [K11257; EC 2.4.1.221]
